Cellular respiration > oxidative phosphorylation > NADH dehydrogenase complex > non-core modules > alpha subcomplex > component NDUFA3
Avicennia marina, MapMan bin assignment (PLAZA 5.0)

Identifier: 2.4.1.4.1.3
Parent bin: Cellular respiration > oxidative phosphorylation > NADH dehydrogenase complex > non-core modules > alpha subcomplex

Genes assigned to this bin (1):
- MSTRG.17355
